Glycogen biosynthesis in Hassallia byssoidea VB512170

Class: Glycan biosynthesis. Proteins placed by automatic annotation (unreviewed entries).

Member: glucose-1-phosphate adenylyltransferase (EC 2.7.7.27). Genes: glgC (PI95_012570, A0A846H6S5)
  alpha-D-glucose 1-phosphate + ATP + H(+) = ADP-alpha-D-glucose + diphosphate [RHEA:12120]
Member: starch synthase (EC 2.4.1.21). Genes: glgA (PI95_034875, A0A846HQT4)
  [(1->4)-alpha-D-glucosyl](n) + ADP-alpha-D-glucose = [(1->4)-alpha-D-glucosyl](n+1) + ADP + H(+) [RHEA:18189]
Other members. Genes: glgB (PI95_017395, A0A846HA88)
